# Lipid metabolism > fatty acid synthesis > fatty acid desaturation and elongation > fatty acid elongation > fatty acid elongation complex > KCS 3-ketoacyl-CoA synthase

Organism: Chondrus crispus
Source: MapMan bin assignment (Mercator4 X4, Ensembl Plants 39)

Genes assigned to this bin (1):
- CHC_T00009104001 (3-ketoacyl-CoA synthase)

Identifier: 5.1.9.4.1.1
Parent bin: Lipid metabolism > fatty acid synthesis > fatty acid desaturation and elongation > fatty acid elongation > fatty acid elongation complex
